Neuroactive ligand-receptor interaction - Oenanthe melanoleuca (Eastern black-eared wheatear)
KEGG pathway oma04080
Organism: Oenanthe melanoleuca (Eastern black-eared wheatear) (Eukaryotes > Animals > Birds > Passeriformes)
Projected from a reference pathway through KEGG orthologs, so not all of it need apply to this organism.
Class: Environmental Information Processing > Signaling molecules and interaction

Interactions and regulation (reference wiring, genes placed by orthology)
  Acetylcholine activates CHRM2 group (CHRM2, CHRM3, CHRM4, CHRM5).
  L-Adrenaline/L-Noradrenaline activates ADRA1A group (ADRA1A, ADRA1B, ADRA1D, ADRA2A, ADRA2C, ADRB1, ADRB2, 130258703 [ADRA2C]).
  Dopamine activates DRD1 group (DRD1, DRD2, DRD3, DRD4, DRD5, 130254872 [DRD5]).
  POMC activates MC2R/MC3R/MC4R.
  F2 group (F2, 130255142 [PRSS1_2_3], 130259930 [PRSS1_2_3], 130262810 [PRSS1_2_3], 130251374 [PLG], 130251453 [PLG], 130264165 [CTSG], 130264166 [CTSG], 130264494 [CTSG], 130265396 [GZMA]) activates F2R group (F2R, F2RL1, F2RL2, F2RL3).
  130252070 [AVP] activates AVPR1A/AVPR1B.
  Anandamide/2-Arachidonoylglycerol activates CNR1/CNR2.
  2-Acetyl-1-alkyl-sn-glycero-3-phosphocholine activates PTAFR.
  CALCB/ADM/IAPP activates CALCR/CALCRL.
  CRH/UCN3/130261351 [CRH] activates CRHR1/CRHR2.
  Calcitonin activates CALCR/CALCRL.
  LYPD6/LYPD6B activates CHRNA1 group (CHRNA1, CHRNA3, CHRNA4, CHRNA5, CHRNA6, CHRFAM7A, CHRNA9, CHRNA10, CHRNB2, CHRNB3, CHRNB4, CHRND, CHRNG, 130265046 [CHRNA7]).
  N-Acetylaspartylglutamate activates GRIN1 group (GRIN1, GRIN2A, GRIN2B, GRIN2C, GRIN3A, GRIN3B).
  4-Aminobutanoate activates GABRA2 group (GABRA2, GABRA4, GABRA3, GABRA5, GABRA6, GABRA1, GABRB1, GABRB3, GABRB2, GABRD, GABRG1, GABRG3, GABRG2, GABRP, 130253100 [GABRE], 130254917 [GABRP], 130253275 [GABRQ]).
  Acetylcholine activates CHRNA1 group.
  Serotonin activates HTR1B group (HTR1B, HTR1E, HTR1F, HTR1D, HTR1A, HTR2C, HTR2B, HTR2A, HTR4, HTR5A, HTR6, HTR7, 130255570 [HTR5], 130252066 [HTR7]).
  Histamine activates HRH1/HRH2/130252488 [HRH2].
  Tyramine/Tryptamine/Octopamine activates TAAR1/130251304 [TAAR].
  130263687 [MLN] activates MLNR.
  NMU/NMS activates NMUR1/NMUR2.
  NPVF activates NPFFR1.
  PRLH/130249079 [PRH] activates PRLHR/130254504 [PRLHR].
  PMCH activates 130260598 [MCHR1].
  GNRH1 activates 130257427 [GNRHR].
  TRH activates TRHR/130261485 [TRHR].
  GCG activates GCGR/130259286 [GCGR].
  GCG activates GLP1R/GLP2R.
  ATP/UTP/ADP activates P2RX3 group (P2RX3, P2RX4, P2RX5, P2RX6, 130253612 [P2RX3]).
  L-Glutamate activates GRIA1 group (GRIA1, GRIA2, GRIA3, GRIA4, GRIK2, GRIK3, GRIK4, GRID1, GRID2, GRIN1, GRIN2A, GRIN2B, GRIN2C, GRIN3A, GRIN3B, 130250951 [GRIK1]).
  L-Aspartate activates GRIA1 group.
  L-Cysteate activates GRIA1 group.
  L-Homocysteic acid activates GRIA1 group.
  AGT activates AGTR1/AGTR2.
  APLN activates APLNR.
  NPY activates NPY1R group (NPY1R, NPY2R, NPY4R2, NPY5R, 130258816 [NPY2R], 130258887 [NPY6R], 130253115 [GPR83]).
  FSHB/CGA activates FSHR.
  CGA activates LHCGR.
  TSHB/CGA activates TSHR.
  GPHB5 activates TSHR.
  Melatonin activates MTNR1A/GPR50/MTNR1B.
  1-Acyl-sn-glycerol 3-phosphate activates LPAR4 group (LPAR4, LPAR1, LPAR3, 130260793 [LPAR2]).
  PTH activates PTH1R/130264033 [PTH1R].
  ADCYAP1 activates ADCYAP1R1.
  Glycine activates GLRA1 group (GLRA1, GLRA2, GLRA3, GLRB).
  beta-Alanine activates GLRA1 group.
  Taurine activates GLRA1 group.
  N-Arachidonyldopamine activates TRPV1.
  NMB/GRP activates NMBR/GRPR/BRS3.
  KNG1 activates BDKRB1/BDKRB2.
  C3 activates C3AR1.
  Bombesin activates NMBR/GRPR/BRS3.
  NTS activates NTSR1.
  POMC/PDYN activates OPRD1 group (OPRD1, OPRK1, OPRM1, OPRL1).
  Morphine activates OPRD1 group.
  Endomorphin-1/Endomorphin-2 activates OPRD1 group.
  Prostaglandin D2 activates PTGDR.
  Prostaglandin E2 activates PTGER2/PTGER3/PTGER4.
  Sphingosine 1-phosphate/Sphinganine 1-phosphate activates S1PR1/S1PR3/S1PR4.
  Leukotriene B4 activates 130257754 [LTB4R1].
  N-Oleoyldopamine activates TRPV1.
  Anandamide activates TRPV1.
  Porphyrin activates TSPO/TSPO2.
  Palmitoylethanolamide activates TRPV1.
  C5 activates C5AR1.
  CCK activates CCKAR/CCKBR.
  130252072 [OXT] activates OXTR.
  SST activates SSTR1 group (SSTR1, SSTR2, SSTR3, SSTR4, SSTR5).
  HCRT activates HCRTR2.
  Prostaglandin F2alpha activates PTGFR.
  Thromboxane A2 activates TBXA2R.
  AGT activates MAS1.
  INSL5/130265135 [RLN3] activates RXFP1/RXFP3.
  L-Glutamate/L-Aspartate/L-Cysteate activates GRM1 group (GRM1, GRM2, GRM3, GRM4, GRM5, GRM7, GRM8, 130263367 [GRM6]).
  Cortisol activates NR3C1.
  Triiodothyronine/Thyroxine activates THRA/THRB.
  EDN1/EDN3 activates EDNRA.
  GAL activates GALR1 group (GALR1, GALR2, GALR3, 130257884 [GALR1]).
  SPX activates GALR1 group.
  TAC1 activates 130261930 [TACR1].
  TAC1 activates TACR2.
  Adenosine activates ADORA1 group (ADORA1, ADORA2A, ADORA2B, ADORA3).
  ATP/UTP/ADP activates P2RY2 group (P2RY2, P2RY4, P2RY6, LPAR6, P2RY10, LPAR4, P2RY14, P2RY8, P2RY13, 130261498 [P2RY1], 130253187 [P2RY10]).
  Leukotriene C4/Leukotriene D4/Leukotriene E4 activates CYSLTR1/CYSLTR2.
  4-Aminobutanoate activates GABBR2/GPR156.
  PRL/130266541 [PRL] activates PRLR.
  Progesterone activates PGRMC2/PGRMC1.
  Progesterone activates PAQR9.
  Progesterone activates PGRMC2/PGRMC1.

Genes
  130255142: trypsin-like [K01312; EC 3.4.21.4]
  130259930: trypsin-like [K01312; EC 3.4.21.4]
  130262810: trypsin-like [K01312; EC 3.4.21.4]
  F2 (130253752): prothrombin [K01313; EC 3.4.21.5]
  130251374: plasminogen-like isoform X1 [K01315; EC 3.4.21.7]
  130251453: plasminogen-like isoform X1 [K01315; EC 3.4.21.7]
  130264165: mast cell protease 1A-like [K01319; EC 3.4.21.20]
  130264166: cathepsin G-like [K01319; EC 3.4.21.20]
  130264494: cathepsin G-like [K01319; EC 3.4.21.20]
  130265396: granzyme A-like [K01352; EC 3.4.21.78]
  KNG1 (130256751): kininogen [K03898]
  F2R (130265587): coagulation factor II (thrombin) receptor [K03914]
  BDKRB1 (130254162): bradykinin receptor B1 [K03915]
  BDKRB2 (130254161): bradykinin receptor B2 [K03916]
  C3 (130263027): complement C3 isoform X1 [K03990]
  C5 (130260070): complement component 5 [K03994]
  C3AR1 (130250620): C3a anaphylatoxin chemotactic receptor [K04009]
  C5AR1 (130262798): C5a anaphylatoxin chemotactic receptor 1 [K04010]
  CHRM2 (130248544): muscarinic acetylcholine receptor M2 [K04130]
  CHRM3 (130251380): muscarinic acetylcholine receptor M3 [K04131]
  CHRM4 (130253786): muscarinic acetylcholine receptor M4 [K04132]
  CHRM5 (130253820): muscarinic acetylcholine receptor M5 [K04133]
  ADRA1A (130262072): adrenergic receptor alpha-1A [K04135]
  ADRA1B (130258797): adrenergic receptor alpha-1B [K04136]
  ADRA1D (130252809): adrenergic receptor alpha-1D [K04137]
  ADRA2A (130254749): adrenergic receptor alpha-2A [K04138]
  ADRA2C (130252741): adrenergic receptor alpha-2C [K04140]
  130258703: adrenergic receptor alpha-2C [K04140]
  ADRB1 (130254674): adrenergic receptor beta-1 [K04141]
  ADRB2 (130258898): adrenergic receptor beta-2 [K04142]
  DRD1 (130258957): dopamine receptor D1 [K04144]
  DRD2 (130262473): dopamine receptor D2 [K04145]
  DRD3 (130252511): dopamine receptor D3 [K04146]
  DRD4 (130254469): dopamine receptor D4 [K04147]
  HRH1 (130258455): histamine receptor H1 [K04149]
  130252488: histamine receptor H2 [K04150]
  HRH2 (130258864): histamine receptor H2 [K04150]
  HTR1B (130250817): 5-hydroxytryptamine receptor 1 [K04153]
  HTR1E (130251115): 5-hydroxytryptamine receptor 1 [K04153]
  HTR1F (130254112): 5-hydroxytryptamine receptor 1 [K04153]
  HTR1D (130262094): 5-hydroxytryptamine receptor 1 [K04153]
  HTR1A (130265160): 5-hydroxytryptamine receptor 1 [K04153]
  HTR2C (130253311): 5-hydroxytryptamine receptor 2 [K04157]
  HTR2B (130256727): 5-hydroxytryptamine receptor 2 [K04157]
  HTR2A (130260458): 5-hydroxytryptamine receptor 2 [K04157]
  HTR4 (130258663): 5-hydroxytryptamine receptor 4 [K04160]
  HTR5A (130249043): 5-hydroxytryptamine receptor 5 [K04161]
  130255570: 5-hydroxytryptamine receptor 5 [K04161]
  HTR6 (130261706): 5-hydroxytryptamine receptor 6 [K04162]
  130252066: 5-hydroxytryptamine receptor 7 [K04163]
  HTR7 (130254913): 5-hydroxytryptamine receptor 7 [K04163]
  AGTR1 (130256987): type-1 angiotensin II receptor [K04166]
  AGTR2 (130253069): angiotensin II receptor type 2 [K04167]
  NMBR (130251317): neuromedin B receptor [K04168]
  GRPR (130252187): gastrin-releasing peptide receptor [K04169]
  BRS3 (130253073): bombesin receptor subtype-3 [K04170]
  APLNR (130253802): apelin receptor [K04174]
  CCKAR (130252262): cholecystokinin A receptor [K04194]
  CCKBR (130254488): cholecystokinin B receptor [K04195]
  EDNRA (130252222): endothelin receptor type A [K04197]
  MC2R (130249900): melanocortin 2 receptor [K04200]
  MC3R (130261372): melanocortin 3 receptor [K04201]
  MC4R (130249542): melanocortin 4 receptor [K04202]
  NPY1R (130252286): neuropeptide Y receptor type 1 [K04204]
  NPY2R (130252285): neuropeptide Y receptor type 2 [K04205]
  130258816: neuropeptide Y receptor type 2 [K04205]
  NPY4R2 (130255041): neuropeptide Y receptor type 4 [K04206]
  NPY5R (130252481): neuropeptide Y receptor type 5 [K04207]
  130258887: neuropeptide Y receptor type 6 [K04208]
  130253115: G-protein coupled receptor 83-like [K04210]
  NTSR1 (130261477): neurotensin receptor 1 [K04211]
  OPRD1 (130262320): delta-type opioid receptor [K04213]
  OPRK1 (130249443): kappa-type opioid receptor [K04214]
  OPRM1 (130251725): mu-type opioid receptor [K04215]
  OPRL1 (130261324): nociceptin receptor [K04216]
  SSTR1 (130254289): somatostatin receptor 1 [K04217]
  SSTR2 (130260635): somatostatin receptor 2 [K04218]
  SSTR3 (130248448): somatostatin receptor 3 [K04219]
  SSTR4 (130251467): somatostatin receptor 4 [K04220]
  SSTR5 (130259207): somatostatin receptor 5 [K04221]
  130261930: tachykinin receptor 1 [K04222]
  TACR2 (130254833): tachykinin receptor 2 [K04223]
  TACR3 (130252137): tachykinin receptor 3 [K04224]
  AVPR1A (130248540): arginine vasopressin receptor 1A [K04226]
  AVPR1B (130263564): arginine vasopressin receptor 1B [K04227]
  OXTR (130258229): oxytocin receptor [K04229]
  GALR1 (130250238): galanin receptor 1 [K04230]
  130257884: galanin receptor 1 [K04230]
  GALR2 (130260437): galanin receptor 2 [K04231]
  GALR3 (130248468): galanin receptor 3 [K04232]
  F2RL1 (130265301): coagulation factor II (thrombin) receptor-like 1 [K04234]
  F2RL2 (130265588): coagulation factor II (thrombin) receptor-like 2 [K04235]
  F2RL3 (130264488): coagulation factor II (thrombin) receptor-like 3 [K04236]
  HCRTR2 (130251180): hypocretin (orexin) receptor 2 [K04239]
  NPFFR1 (130255188): neuropeptide FF receptor 1 [K04240]
  FSHR (130250898): follicle stimulating hormone receptor [K04247]
  LHCGR (130250897): lutropin-choriogonadotropic hormone receptor [K04248]
  TSHR (130254331): thyrotropin receptor [K04249]
  PTGER2 (130253781): prostaglandin E receptor 2 [K04259]
  PTGER3 (130256159): prostaglandin E receptor 3 [K04260]
  PTGER4 (130265376): prostaglandin E receptor 4 [K04261]
  PTGFR (130256419): prostaglandin F receptor [K04262]
  TBXA2R (130264387): thromboxane A2 receptor [K04264]
  ADORA1 (130263767): adenosine receptor A1 [K04265]
  ADORA2A (130259829): adenosine receptor A2a [K04266]
  ADORA2B (130260900): adenosine receptor A2b [K04267]
  ADORA3 (130263746): adenosine receptor A3 [K04268]
  P2RY2 (130259036): P2Y purinoceptor 2 [K04269]
  130261498: P2Y purinoceptor 1-like [K04270]
  P2RY4 (130253174): P2Y purinoceptor 4 [K04271]
  P2RY6 (130259043): P2Y purinoceptor 6 [K04272]
  LPAR6 (130256946): lysophosphatidic acid receptor 6 [K04273]
  P2RY10 (130253186): P2Y purinoceptor 10 [K04274]
  130253187: P2Y purinoceptor 10 [K04274]
  LPAR4 (130253185): lysophosphatidic acid receptor 4 [K04275]
  CNR1 (130251557): cannabinoid receptor 1 [K04277]
  CNR2 (130262150): cannabinoid receptor 2 [K04278]
  PTAFR (130262256): platelet-activating factor receptor [K04279]
  130257427: gonadotropin-releasing hormone II receptor-like [K04280]
  TRHR (130249697): thyrotropin-releasing hormone receptor [K04282]
  130261485: thyrotropin-releasing hormone receptor [K04282]
  GHSR (130256711): growth hormone secretagogue receptor [K04284]
  MTNR1A (130252324): melatonin receptor type 1A [K04285]
  GPR50 (130253191): melatonin receptor type 1A [K04285]
  MTNR1B (130258835): melatonin receptor type 1B [K04286]
  S1PR1 (130256328): sphingosine 1-phosphate receptor 1 [K04288]
  LPAR1 (130265182): lysophosphatidic acid receptor 1 [K04289]
  S1PR3 (130265239): sphingosine 1-phosphate receptor 3 [K04290]
  130260793: lysophosphatidic acid receptor 2 [K04291]
  S1PR4 (130264493): sphingosine 1-phosphate receptor 4 [K04293]
  LPAR3 (130256352): lysophosphatidic acid receptor 3 [K04294]
  130257754: leukotriene B4 receptor 1 [K04296]
  P2RY14 (130256912): P2Y purinoceptor 14 [K04299]
  MAS1 (130251457): proto-oncogene Mas [K04303]
  RXFP1 (130252590): relaxin family peptide receptor 1 [K04306]
  130254504: prolactin releasing hormone receptor [K04314]
  PRLHR (130255050): prolactin releasing hormone receptor [K04314]
  130260598: melanin-concentrating hormone receptor 1 [K04320]
  CYSLTR1 (130253183): cysteinyl leukotriene receptor 1 [K04322]
  CYSLTR2 (130255537): cysteinyl leukotriene receptor 2 [K04323]
  PTGDR (130253828): prostaglandin D2 receptor [K04332]
  CALCR (130250210): calcitonin receptor [K04576]
  CALCRL (130255468): calcitonin receptor-like [K04577]
  CRHR1 (130264095): corticotropin releasing hormone receptor 1 [K04578]
  CRHR2 (130250163): corticotropin releasing hormone receptor 2 [K04579]
  GLP1R (130251517): glucagon-like peptide 1 receptor [K04581]
  GLP2R (130260612): glucagon-like peptide 2 receptor [K04582]
  130259286: glucagon receptor [K04583]
  GCGR (130260643): glucagon receptor [K04583]
  GHRHR (130249425): growth hormone releasing hormone receptor [K04584]
  PTH1R (130249639): parathyroid hormone receptor 1 [K04585]
  130264033: parathyroid hormone receptor 1 [K04585]
  ADCYAP1R1 (130250165): pituitary adenylate cyclase-activating polypeptide type I receptor [K04587]
  SCTR (130255771): secretin receptor [K04588]
  GRM1 (130251746): metabotropic glutamate receptor 1 isoform X1 [K04603]
  GRM5 (130257819): metabotropic glutamate receptor 5 [K04604]
  GRM2 (130258257): metabotropic glutamate receptor 2 [K04605]
  GRM3 (130248374): metabotropic glutamate receptor 3 [K04606]
  GRM4 (130263781): metabotropic glutamate receptor 4 [K04607]
  130263367: metabotropic glutamate receptor 6-like [K04608]
  GRM7 (130258461): metabotropic glutamate receptor 7 isoform X1 [K04609]
  GRM8 (130264966): metabotropic glutamate receptor 8 [K04610]
  GABBR2 (130250233): gamma-aminobutyric acid type B receptor [K04615]
  GPR156 (130254663): gamma-aminobutyric acid type B receptor-like [K04617]
  CHRNA1 (130255527): nicotinic acetylcholine receptor alpha-1 [K04803]
  CHRNA3 (130257473): nicotinic acetylcholine receptor alpha-3 [K04805]
  CHRNA4 (130261298): nicotinic acetylcholine receptor alpha-4 [K04806]
  CHRNA5 (130257474): nicotinic acetylcholine receptor alpha-5 [K04807]
  CHRNA6 (130264996): nicotinic acetylcholine receptor alpha-6 [K04808]
  CHRFAM7A (130257356): nicotinic acetylcholine receptor alpha-7 [K04809]
  130265046: nicotinic acetylcholine receptor alpha-7 [K04809]
  CHRNA9 (130252312): nicotinic acetylcholine receptor alpha-9 [K04810]
  CHRNA10 (130252973): nicotinic acetylcholine receptor alpha-10 [K04811]
  CHRNB2 (130263192): nicotinic acetylcholine receptor beta-2 [K04813]
  CHRNB3 (130264963): nicotinic acetylcholine receptor beta-3 [K04814]
  CHRNB4 (130257358): nicotinic acetylcholine receptor beta-4 [K04815]
  CHRND (130256801): nicotinic acetylcholine receptor delta [K04816]
  CHRNG (130256780): nicotinic acetylcholine receptor gamma [K04818]
  130251304: trace amine associated receptor [K05051]
  TAAR1 (130251730): trace amine associated receptor [K05051]
  NMUR1 (130256894): neuromedin U receptor 1 [K05052]
  NMUR2 (130258823): neuromedin U receptor 2 [K05053]
  LEPR (130256295): leptin receptor [K05062]
  GHR (130264705): growth hormone receptor [K05080]
  PRLR (130264797): prolactin receptor [K05081]
  GABRA2 (130252719): gamma-aminobutyric acid receptor subunit alpha [K05175]
  GABRA4 (130252814): gamma-aminobutyric acid receptor subunit alpha [K05175]
  GABRA3 (130253250): gamma-aminobutyric acid receptor subunit alpha [K05175]
  GABRA5 (130256790): gamma-aminobutyric acid receptor subunit alpha [K05175]
  GABRA6 (130258706): gamma-aminobutyric acid receptor subunit alpha [K05175]
  GABRA1 (130258878): gamma-aminobutyric acid receptor subunit alpha [K05175]
  GABRB1 (130252311): gamma-aminobutyric acid receptor subunit beta [K05181]
  GABRB3 (130256779): gamma-aminobutyric acid receptor subunit beta [K05181]
  GABRB2 (130258824): gamma-aminobutyric acid receptor subunit beta [K05181]
  GABRD (130261783): gamma-aminobutyric acid receptor subunit delta [K05184]
  130253100: gamma-aminobutyric acid receptor subunit epsilon [K05185]
  GABRG1 (130252323): gamma-aminobutyric acid receptor subunit gamma [K05186]
  GABRG3 (130256816): gamma-aminobutyric acid receptor subunit gamma [K05186]
  GABRG2 (130258858): gamma-aminobutyric acid receptor subunit gamma [K05186]
  130254917: gamma-aminobutyric acid receptor subunit pi [K05189]
  GABRP (130258595): gamma-aminobutyric acid receptor subunit pi [K05189]
  130253275: gamma-aminobutyric acid receptor subunit theta [K05192]
  GLRA1 (130258704): glycine receptor subunit alpha-1 isoform X1 [K05193]
  GLRA2 (130251605): glycine receptor alpha-2 [K05194]
  GLRA3 (130252264): glycine receptor alpha-3 [K05195]
  GLRB (130252586): glycine receptor subunit beta isoform X1 [K05196]
  GRIA1 (130258871): glutamate receptor 1 [K05197]
  GRIA2 (130252587): glutamate receptor 2 [K05198]
  GRIA3 (130253193): glutamate receptor 3 [K05199]
  GRIA4 (130256687): glutamate receptor 4 [K05200]
  130250951: glutamate receptor, ionotropic kainate 1 [K05201]
  GRIK2 (130251620): glutamate receptor, ionotropic kainate 2 [K05202]
  GRIK3 (130262317): glutamate receptor, ionotropic kainate 3 [K05203]
  GRIK4 (130262550): glutamate receptor, ionotropic kainate 4 [K05204]
  GRID1 (130255071): glutamate receptor delta-1 subunit [K05206]
  GRID2 (130252676): glutamate receptor delta-2 subunit [K05207]
  GRIN1 (130260142): glutamate receptor ionotropic, NMDA 1 [K05208]
  GRIN2A (130259128): glutamate receptor ionotropic, NMDA 2A [K05209]
  GRIN2B (130267091): glutamate receptor ionotropic, NMDA 2B [K05210]
  GRIN2C (130260543): glutamate receptor ionotropic, NMDA 2C [K05211]
  GRIN3A (130265420): glutamate receptor ionotropic, NMDA 3A [K05213]
  GRIN3B (130264341): glutamate receptor ionotropic, NMDA 3B [K05214]
  P2RX3 (130253590): P2X purinoceptor 3 [K05217]
  130253612: P2X purinoceptor 3 [K05217]
  P2RX4 (130259709): P2X purinoceptor 4 [K05218]
  P2RX5 (130261000): P2X purinoceptor 5 [K05219]
  P2RX6 (130259786): P2X purinoceptor 6 [K05221]
  TRPV1 (130261101): transient receptor potential cation channel subfamily V member 1 [K05222]
  NMB (130257196): neuromedin B [K05223]
  GRP (130265099): gastrin-releasing peptide [K05224]
  APLN (130252951): apelin [K05225]
  CCK (130248955): cholecystokinin [K05226]
  EDN3 (130261378): endothelin-3 [K05227]
  POMC (130266958): proopiomelanocortin [K05228]
  PMCH (130248387): pro-melanin-concentrating hormone [K05229]
  NPY (130248737): neuropeptide Y [K05232]
  NTS (130248492): neurotensin [K05235]
  SST (130256562): somatostatin [K05237]
  TAC1 (130249329): tachykinin 1 [K05239]
  130252070: arginine vasopressin [K05242]
  130252072: oxytocin-neurophysin 1 [K05243]
  GAL (130253937): galanin [K05244]
  HCRT (130264016): hypocretin (orexin) neuropeptide [K05246]
  UTS2 (130261679): urotensin 2 [K05248]
  NMU (130252542): neuromedin U [K05249]
  FSHB (130254055): follitropin subunit beta [K05250]
  TSHB (130263702): thyrotropin subunit beta [K05251]
  GNRH1 (130262003): gonadotropin-releasing hormone [K05252]
  TRH (130258118): thyrotropin-releasing hormone [K05253]
  CRH (130250129): corticotropin-releasing hormone [K05256]
  130261351: corticotropin-releasing hormone [K05256]
  UCN3 (130248496): urocortin 2/3 [K05257]
  GCG (130255787): glucagon [K05259]
  PTH (130253382): parathyroid hormone [K05261]
  ADCYAP1 (130249349): pituitary adenylate cyclase-activating polypeptide [K05262]
  VIP (130251002): vasoactive intestinal peptide [K05264]
  130263687: motilin [K05265]
  MLNR (130251820): motilin receptor [K05266]
  NPBWR1 (130249864): neuropeptides B/W receptor 1 [K05268]
  130249079: prolactin-releasing peptide [K05269]
  PRLH (130255741): prolactin-releasing peptide [K05269]
  PRL (130249662): prolactin [K05439]
  130266541: prolactin [K05439]
  THRA (130264131): thyroid hormone receptor alpha [K05547]
  TSPO (130248668): translocator protein [K05770]
  TSPO2 (130263809): translocator protein [K05770]
  NR3C1 (130258847): glucocorticoid receptor [K05771]
  DRD5 (130252617): dopamine receptor D5 [K05840]
  130254872: dopamine receptor D5 [K05840]
  IAPP (130253565): islet amyloid polypeptide [K08039]
  THRB (130249674): thyroid hormone receptor beta isoform X1 [K08362]
  NPSR1 (130249660): neuropeptide S receptor [K08376]
  NPBWR2 (130261345): neuropeptides B/W receptor 2 [K08377]
  P2RY8 (130257008): P2Y purinoceptor 8 [K08386]
  P2RY13 (130256910): P2Y purinoceptor 13 [K08388]
  RXFP3 (130264969): relaxin family peptide receptor 3 [K08397]
  CGA (130251495): glycoprotein hormones alpha chain [K08522]
  AGT (130250893): angiotensinogen [K09821]
  CALCB (130253872): calcitonin [K12332]
  ADM (130254544): adrenomedullin [K12333]
  PDYN (130261331): proenkephalin B (prodynorphin) [K15840]
  EDN1 (130250152): endothelin-1 [K16366]
  PGRMC2 (130252003): membrane-associated progesterone receptor component [K17278]
  PGRMC1 (130253301): membrane-associated progesterone receptor component [K17278]
  130265135: relaxin 3 [K22000]
  INSL5 (130256387): insulin-like 5 [K22001]
  UTS2B (130256847): urotensin-2B [K24267]
  LYPD6 (130255534): Ly-6/uPAR domain-containing protein 6 [K25367]
  LYPD6B (130255533): Ly-6/uPAR domain-containing protein 6B [K25368]
  GPHB5 (130254283): glycoprotein hormone beta-5 [K25484]
  NMS (130253355): neuromedin S [K25690]
  NPVF (130248833): pro-FMRFamide-related neuropeptide VF [K25692]
  SPX (130267024): spexin [K25694]
  PAQR9 (130256934): membrane progestin receptor epsilon [K26170]
  OGFRL1 (130250901): opioid growth factor receptor [K27951]
  OGFR (130261450): opioid growth factor receptor [K27951]
